RNA processing > pre-mRNA splicing > U1/U2/U4/U5-associated Sm accessory ribonucleoprotein complex > component Sm-B
Zea mays, MapMan bin assignment (PLAZA 5.0)

Identifier: 16.2.2.1
Parent bin: RNA processing > pre-mRNA splicing > U1/U2/U4/U5-associated Sm accessory ribonucleoprotein complex

Genes assigned to this bin (2):
- LOC100272538 (small nuclear ribonucleoprotein-associated protein B)
- LOC100282140 (small nuclear ribonucleoprotein-associated protein B)
